Organism: Penicillium italicum. Proteins placed by automatic annotation (unreviewed entries).

Sub-pathway: 4-aminobenzoate from chorismate
Step 1 of 2: aminodeoxychorismate synthase (EC 2.6.1.85). Genes: PITC_055530 (A0A0A2KS72)
  chorismate + L-glutamine = 4-amino-4-deoxychorismate + L-glutamate [RHEA:11672]

Sub-pathway: 7,8-dihydrofolate from 2-amino-4-hydroxy-6-hydroxymethyl-7,8-dihydropteridine diphosphate and 4-aminobenzoate
Step 1 of 2: dihydropteroate synthase (EC 2.5.1.15); 2-amino-4-hydroxy-6-hydroxymethyldihydropteridine diphosphokinase (EC 2.7.6.3); dihydroneopterin aldolase (EC 4.1.2.25). Genes: PITC_005680 (A0A0A2LCU6)
  (7,8-dihydropterin-6-yl)methyl diphosphate + 4-aminobenzoate = 7,8-dihydropteroate + diphosphate [RHEA:19949]
  6-hydroxymethyl-7,8-dihydropterin + ATP = (7,8-dihydropterin-6-yl)methyl diphosphate + AMP + H(+) [RHEA:11412]
  7,8-dihydroneopterin = 6-hydroxymethyl-7,8-dihydropterin + glycolaldehyde [RHEA:10540]

Not placed at a step:
Other members. Genes: PITC_034980 (A0A0A2L142)

Pathway: tetrahydrofolate biosynthesis (cofactor biosynthesis) in Penicillium italicum.
